Organism: Microvirga lotononidis. Proteins placed by automatic annotation (unreviewed entries).

Sub-pathway: D-ribose 5-phosphate from beta-D-ribopyranose
Step 2 of 2: ribokinase (EC 2.7.1.15). Genes: rbsK (MicloDRAFT_00054140, I4YL57)
  D-ribose + ATP = D-ribose 5-phosphate + ADP + H(+) [RHEA:13697]

Pathway: D-ribose degradation (carbohydrate metabolism) in Microvirga lotononidis.
